One subsystem of Lelliottia_amnigena_S30_bc30_testmultiplegenomes (TheMEMOLab/SalmonMicrobialGenomeAtlas_SMGA), a genome-scale metabolic model of Lelliottia amnigena: 14 reactions and 14 genes.

- D-Erythrose 4-phosphate + H2O + NAD+ <-> 4-Phospho-D-erythronate + 2 H+ + NADH in the cytosol. Erythrose 4-phosphate dehydrogenase (EC 1.2.1.72), encoded by Lelliottia_amnigena_S30_bc30__testmultiplegenomes.RAST.CDS.3029.
- 4-Phospho-D-erythronate + NAD+ <-> H+ + NADH + 2-Oxo-3-hydroxy-4-phosphobutanoate in the cytosol. Erythronate 4-phosphate (4per) dehydrogenase (EC 1.1.1.290), encoded by Lelliottia_amnigena_S30_bc30__testmultiplegenomes.RAST.CDS.3571.
- L-glutamate + 2-Oxo-3-hydroxy-4-phosphobutanoate <-> 2-Oxoglutarate + O-Phospho-4-hydroxy-L-threonine in the cytosol. O-Phospho-4-hydroxy-L-threonine:2-oxoglutarate aminotransferase (EC 2.6.1.52), encoded by Lelliottia_amnigena_S30_bc30__testmultiplegenomes.RAST.CDS.677.
- H2O + O-Phospho-4-hydroxy-L-threonine -> 4-Hydroxy-L-threonine + phosphate in the cytosol. 4-Hydroxy-L-threonine synthase (EC 4.2.3, 4.2.3.1), encoded by Lelliottia_amnigena_S30_bc30__testmultiplegenomes.RAST.CDS.1500.
- NAD+ + O-Phospho-4-hydroxy-L-threonine <-> 2-Amino-3-oxo-4-phosphonooxybutyrate + H+ + NADH in the cytosol. NAD-dependent threonine 4-phosphate dehydrogenase, encoded by Lelliottia_amnigena_S30_bc30__testmultiplegenomes.RAST.CDS.1464.
- NAD+ + O-Phospho-4-hydroxy-L-threonine <-> 3-Amino-2-oxopropyl phosphate + CO2 + NADH in the cytosol. 4-(phosphonooxy)threonine:NAD oxidoreductase, encoded by Lelliottia_amnigena_S30_bc30__testmultiplegenomes.RAST.CDS.1464.
- 3-Amino-2-oxopropyl phosphate + 1-deoxy-D-xylulose 5-phosphate -> 2 H2O + H+ + Pyridoxine 5-phosphate + phosphate in the cytosol. pyridoxine 5-phosphate synthase, encoded by Lelliottia_amnigena_S30_bc30__testmultiplegenomes.RAST.CDS.3401.
- O2 + Pyridoxine 5-phosphate -> Hydrogen peroxide + Pyridoxal 5-phosphate in the cytosol. Pyridoxine 5-Phosphate Oxidase, encoded by Lelliottia_amnigena_S30_bc30__testmultiplegenomes.RAST.CDS.232.
- H2O + Pyridoxal 5-phosphate -> phosphate + Pyridoxal in the cytosol. Pyridoxal 5-Phosphate Phosphatase (EC 3.1.3.74), encoded by Lelliottia_amnigena_S30_bc30__testmultiplegenomes.RAST.CDS.911 or (Lelliottia_amnigena_S30_bc30__testmultiplegenomes.RAST.CDS.2343 or Lelliottia_amnigena_S30_bc30__testmultiplegenomes.RAST.CDS.2079) or Lelliottia_amnigena_S30_bc30__testmultiplegenomes.RAST.CDS.1178.
- ATP + Pyridoxal -> ADP + H+ + Pyridoxal 5-phosphate in the cytosol. Pyridoxal Kinase (EC 2.7.1.35), encoded by Lelliottia_amnigena_S30_bc30__testmultiplegenomes.RAST.CDS.230 or Lelliottia_amnigena_S30_bc30__testmultiplegenomes.RAST.CDS.3519 or Lelliottia_amnigena_S30_bc30__testmultiplegenomes.RAST.CDS.3518.
- NAD+ + Pyridoxine 5-phosphate -> H+ + NADH + Pyridoxal 5-phosphate in the cytosol. pyridoxine 5-phosphate oxidase (anaerboic, no gene assigned.
- ATP + Pyridoxamine -> ADP + H+ + Pyridoxamine 5-phosphate in the cytosol. Pyridoxamine Kinase (EC 2.7.1.35), encoded by Lelliottia_amnigena_S30_bc30__testmultiplegenomes.RAST.CDS.230 or Lelliottia_amnigena_S30_bc30__testmultiplegenomes.RAST.CDS.3518 or Lelliottia_amnigena_S30_bc30__testmultiplegenomes.RAST.CDS.3519.
- H2O + O2 + Pyridoxamine 5-phosphate -> Hydrogen peroxide + Ammonium + Pyridoxal 5-phosphate in the cytosol. Pyridoxamine 5-Phosphate Oxidase, encoded by Lelliottia_amnigena_S30_bc30__testmultiplegenomes.RAST.CDS.232.
- ATP + Pyridoxine -> ADP + H+ + Pyridoxine 5-phosphate in the cytosol. Pyridoxine Kinase (EC 2.7.1.35), encoded by Lelliottia_amnigena_S30_bc30__testmultiplegenomes.RAST.CDS.230 or Lelliottia_amnigena_S30_bc30__testmultiplegenomes.RAST.CDS.3518 or Lelliottia_amnigena_S30_bc30__testmultiplegenomes.RAST.CDS.3519.

Subsystem: Vitamin B6 metabolism